A KEGG organism pathway
Organism: Delftia sp. Cs1-4 (Prokaryotes > Bacteria > Betaproteobacteria > Delftia)
Genes are placed on KEGG's reference pathway by orthology. The organism may not use every step.

Reactions
* Chloranil => Tetrachlorohydroquinone. Tetrachlorohydroquinone + NAD+ <=> Chloranil + NADH + H+ (R11585, EC 1.1.1.404). Catalysed by tetrachlorobenzoquinone reductase: DelCs14_5558.
* 1,3,4,6-Tetrachloro-1,4-cyclohexadiene => 2,4,5-Trichloro-2,5-cyclohexadiene-1-ol. 1,3,4,6-Tetrachloro-1,4-cyclohexadiene + H2O <=> 2,4,5-Trichloro-2,5-cyclohexadiene-1-ol + Hydrochloric acid (R05369, EC 3.8.1.5). Catalysed by haloalkane dehalogenase: DelCs14_2045.
* 2,4,5-Trichloro-2,5-cyclohexadiene-1-ol => 2,5-Dichloro-2,5-cyclohexadiene-1,4-diol. 2,4,5-Trichloro-2,5-cyclohexadiene-1-ol + H2O <=> 2,5-Dichloro-2,5-cyclohexadiene-1,4-diol + Hydrochloric acid (R05370, EC 3.8.1.5). Catalysed by haloalkane dehalogenase: DelCs14_2045.
* 2,5-Dichloro-carboxymethylenebut-2-en-4-olide => 2,5-Dichloro-4-oxohex-2-enedioate. 2,5-Dichloro-carboxymethylenebut-2-en-4-olide + H2O <=> 2,5-Dichloro-4-oxohex-2-enedioate (R06835, EC 3.1.1.45). Catalysed by carboxymethylenebutenolidase: DelCs14_1288.
* Chloroacetic acid => Glycolate. Chloroacetic acid + H2O <=> Glycolate + Hydrochloric acid (R05287, EC 3.8.1.3). Catalysed by haloacetate dehalogenase: DelCs14_2568.
* cis-2-Chloro-4-carboxymethylenebut-2-en-1,4-olide => 2-Chloromaleylacetate. cis-2-Chloro-4-carboxymethylenebut-2-en-1,4-olide + H2O <=> 2-Chloromaleylacetate (R05511, EC 3.1.1.45). Catalysed by carboxymethylenebutenolidase: DelCs14_1288.
* trans-4-Carboxymethylenebut-2-en-4-olide => 2-Maleylacetate. trans-4-Carboxymethylenebut-2-en-4-olide + H2O <=> 2-Maleylacetate (R06838, EC 3.1.1.45). Catalysed by carboxymethylenebutenolidase: DelCs14_1288.
* cis-4-Carboxymethylenebut-2-en-4-olide => 2-Maleylacetate. cis-4-Carboxymethylenebut-2-en-4-olide + H2O <=> 2-Maleylacetate (R03893, EC 3.1.1.45). Catalysed by carboxymethylenebutenolidase: DelCs14_1288.
* 3-Chloro-cis,cis-muconate => Protoanemonin. 3-Chloro-cis,cis-muconate <=> Protoanemonin + Hydrochloric acid + CO2 (R05390, EC 5.5.1.1). Catalysed by muconate cycloisomerase: DelCs14_4772.
* Protoanemonin => cis-Acetylacrylate. Protoanemonin + H2O <=> cis-Acetylacrylate (R05510, EC 3.1.1.45). Catalysed by carboxymethylenebutenolidase: DelCs14_1288.
* beta-1,2,3,4,5,6-Hexachlorocyclohexane => beta-2,3,4,5,6-Pentachlorocyclohexanol. beta-1,2,3,4,5,6-Hexachlorocyclohexane + H2O <=> beta-2,3,4,5,6-Pentachlorocyclohexanol + Hydrochloric acid (R07669, EC 3.8.1.5). Catalysed by haloalkane dehalogenase: DelCs14_2045.
* beta-2,3,4,5,6-Pentachlorocyclohexanol => beta-2,3,5,6-Tetrachloro-1,4-cyclohexanediol. beta-2,3,4,5,6-Pentachlorocyclohexanol + H2O <=> beta-2,3,5,6-Tetrachloro-1,4-cyclohexanediol + Hydrochloric acid (R07670, EC 3.8.1.5). Catalysed by haloalkane dehalogenase: DelCs14_2045.
* 2,3,5-Trichlorodienelactone => 2,3,5-Trichloromaleylacetate. 2,3,5-Trichlorodienelactone + H2O <=> 2,3,5-Trichloromaleylacetate (R09136, EC 3.1.1.45). Catalysed by carboxymethylenebutenolidase: DelCs14_1288.

The pathway described above: Chlorocyclohexane and chlorobenzene degradation - Delftia sp. Cs1-4
KEGG pathway del00361
Class: Metabolism > Xenobiotics biodegradation and metabolism
